A KEGG organism pathway
Organism: Acidothermus cellulolyticus (Prokaryotes > Bacteria > Actinomycetota > Acidothermus)
Projected from a reference pathway through KEGG orthologs, so not all of it need apply to this organism.

[Reaction sequence 1]
1) Pantothenate => D-4'-Phosphopantothenate. ATP + Pantothenate <=> ADP + D-4'-Phosphopantothenate (R03018, EC 2.7.1.33). Catalysed by type III pantothenate kinase: Acel_0215.
2) D-4'-Phosphopantothenate => (R)-4'-Phosphopantothenoyl-L-cysteine. CTP + D-4'-Phosphopantothenate + L-Cysteine <=> CMP + Diphosphate + (R)-4'-Phosphopantothenoyl-L-cysteine (R04231, EC 6.3.2.5). Catalysed by phosphopantothenoylcysteine decarboxylase / phosphopantothenate---cysteine ligase: Acel_1291.
3) (R)-4'-Phosphopantothenoyl-L-cysteine => Pantetheine 4'-phosphate. (R)-4'-Phosphopantothenoyl-L-cysteine <=> Pantetheine 4'-phosphate + CO2 (R03269, EC 4.1.1.36). Catalysed by phosphopantothenoylcysteine decarboxylase / phosphopantothenate---cysteine ligase: Acel_1291.
4) Pantetheine 4'-phosphate <=> Dephospho-CoA. ATP + Pantetheine 4'-phosphate <=> Diphosphate + Dephospho-CoA (R03035, EC 2.7.7.3). Catalysed by pantetheine-phosphate adenylyltransferase: Acel_1578.
5) Dephospho-CoA => CoA. ATP + Dephospho-CoA <=> ADP + CoA (R00130, EC 2.7.1.24). Catalysed by dephospho-CoA kinase: Acel_1091.

[Reaction sequence 2 (genes listed for only part of it)]
1) L-Valine <=> 3-Methyl-2-oxobutanoic acid. L-Valine + 2-Oxoglutarate <=> 3-Methyl-2-oxobutanoic acid + L-Glutamate (R01214, EC 2.6.1.42). Catalysed by branched-chain amino acid aminotransferase: Acel_0711.
2) 3-Methyl-2-oxobutanoic acid => 2-Dehydropantoate. 5,10-Methylenetetrahydrofolate + 3-Methyl-2-oxobutanoic acid + H2O <=> Tetrahydrofolate + 2-Dehydropantoate (R01226, EC 2.1.2.11). Catalysed by 3-methyl-2-oxobutanoate hydroxymethyltransferase: Acel_0917.
3) 2-Dehydropantoate <=> (R)-Pantoate. Reaction R02472. No gene is listed for this step.
4) New starting compound: L-Aspartate => beta-Alanine. L-Aspartate <=> beta-Alanine + CO2 (R00489, EC 4.1.1.11). Catalysed by aspartate 1-decarboxylase: Acel_0212.
5) (R)-Pantoate + beta-Alanine => Pantothenate. ATP + (R)-Pantoate + beta-Alanine <=> AMP + Diphosphate + Pantothenate (R02473, EC 6.3.2.1). Catalysed by pantoate--beta-alanine ligase: Acel_0211.

[Further reactions]
* CoA + Apo-[acyl-carrier protein] => Acyl-carrier protein + Adenosine 3',5'-bisphosphate. CoA + Apo-[acyl-carrier protein] <=> Adenosine 3',5'-bisphosphate + Acyl-carrier protein (R01625, EC 2.7.8.-). Catalysed by 4'-phosphopantetheinyl transferase: Acel_1943.
* Pyruvate => (S)-2-Acetolactate. (S)-2-Acetolactate + CO2 <=> 2 Pyruvate (R00226, EC 2.2.1.6). Catalysed by acetolactate synthase I/II/III large subunit: Acel_0706; acetolactate synthase I/III small subunit: Acel_0707.
* (S)-2-Acetolactate => (R)-2,3-Dihydroxy-3-methylbutanoate. (R)-2,3-Dihydroxy-3-methylbutanoate + NADP+ <=> (S)-2-Acetolactate + NADPH + H+ (R04439, EC 1.1.1.86). Catalysed by ketol-acid reductoisomerase: Acel_0708.
* (R)-2,3-Dihydroxy-3-methylbutanoate => 3-Methyl-2-oxobutanoic acid. (R)-2,3-Dihydroxy-3-methylbutanoate <=> 3-Methyl-2-oxobutanoic acid + H2O (R04441, EC 4.2.1.9). Catalysed by dihydroxy-acid dehydratase: Acel_0705.
* Pantetheine => Pantetheine 4'-phosphate. ATP + Pantetheine <=> ADP + Pantetheine 4'-phosphate (R02971, EC 2.7.1.33). Catalysed by type III pantothenate kinase: Acel_0215.
* N-((R)-Pantothenoyl)-L-cysteine => (R)-4'-Phosphopantothenoyl-L-cysteine. ATP + N-((R)-Pantothenoyl)-L-cysteine <=> ADP + (R)-4'-Phosphopantothenoyl-L-cysteine (R04391, EC 2.7.1.33). Catalysed by type III pantothenate kinase: Acel_0215.

The pathway described above: Pantothenate and CoA biosynthesis - Acidothermus cellulolyticus
KEGG pathway ace00770
Class: Metabolism > Metabolism of cofactors and vitamins

[Modules complete in this genome]
* Valine/isoleucine biosynthesis, pyruvate => valine / 2-oxobutanoate => isoleucine (M00019)
* Coenzyme A biosynthesis, pantothenate => CoA (M00120)
